Organism: Belliella buryatensis. Proteins placed by automatic annotation (unreviewed entries).

Other members. Genes: efp (SAMN06295967_10174, A0A239ADI4)

Pathway: polypeptide chain elongation (protein biosynthesis) in Belliella buryatensis.
